MapMan bin: Coenzyme metabolism > pyridoxalphosphate biosynthesis > pyridoxal 5'-phosphate synthase complex > glutaminase component
Species: Triticum turgidum
Database: MapMan bin assignment (PLAZA 5.0)
Identifier: 7.7.1.2
Parent bin: Coenzyme metabolism > pyridoxalphosphate biosynthesis > pyridoxal 5'-phosphate synthase complex

Genes assigned to this bin (4):
TRITD4Av1G003800, TRITD4Bv1G170790, TRITD6Av1G021650, TRITD6Bv1G036220
